Vesicle trafficking > post-Golgi trafficking > vesicle tethering > Golgin-mediated tethering
Zea mays, MapMan bin assignment (PLAZA 5.0)

Identifier: 22.3.4.10
Parent bin: Vesicle trafficking > post-Golgi trafficking > vesicle tethering
Child terms with annotated genes: Vesicle trafficking > post-Golgi trafficking > vesicle tethering > Golgin-mediated tethering > golgin (GRIP) (1); Vesicle trafficking > post-Golgi trafficking > vesicle tethering > Golgin-mediated tethering > golgin (CASP) (1); Vesicle trafficking > post-Golgi trafficking > vesicle tethering > Golgin-mediated tethering > golgin (GC1) (2); Vesicle trafficking > post-Golgi trafficking > vesicle tethering > Golgin-mediated tethering > golgin (GC2) (8); Vesicle trafficking > post-Golgi trafficking > vesicle tethering > Golgin-mediated tethering > golgin (GC3/GC4) (1); Vesicle trafficking > post-Golgi trafficking > vesicle tethering > Golgin-mediated tethering > golgin (GC5/TMF) (2); Vesicle trafficking > post-Golgi trafficking > vesicle tethering > Golgin-mediated tethering > golgin (GC6) (3)

Vesicle trafficking > post-Golgi trafficking > vesicle tethering > Golgin-mediated tethering > golgin (GRIP) (1):
LOC103649231

Vesicle trafficking > post-Golgi trafficking > vesicle tethering > Golgin-mediated tethering > golgin (CASP) (1):
LOC103625954

Vesicle trafficking > post-Golgi trafficking > vesicle tethering > Golgin-mediated tethering > golgin (GC1) (2):
- LOC100382765 (uncharacterized LOC100382765)
- LOC103636659 (golgin-84)

Vesicle trafficking > post-Golgi trafficking > vesicle tethering > Golgin-mediated tethering > golgin (GC2) (8):
- LOC100278586 (Golgin candidate 2)
- LOC103627254 (golgin candidate 2)
- LOC103638352 (golgin candidate 2)
- LOC103638405 (golgin candidate 2)
- LOC103652851 (golgin candidate 2)
- Zm00001eb072950
- Zm00001eb280830
- Zm00001eb382330

Vesicle trafficking > post-Golgi trafficking > vesicle tethering > Golgin-mediated tethering > golgin (GC3/GC4) (1):
- LOC103643309 (golgin candidate 4)

Vesicle trafficking > post-Golgi trafficking > vesicle tethering > Golgin-mediated tethering > golgin (GC5/TMF) (2):
- LOC103630722 (golgin candidate 5)
- Zm00001eb343520

Vesicle trafficking > post-Golgi trafficking > vesicle tethering > Golgin-mediated tethering > golgin (GC6) (3):
Zm00001eb137680, LOC100273672, LOC103640962
